Organism: Alteribacillus iranensis. Proteins placed by automatic annotation (unreviewed entries).

Sub-pathway: chorismate from D-erythrose 4-phosphate and phosphoenolpyruvate
Step 2 of 7: 3-dehydroquinate synthase (EC 4.2.3.4). Genes: aroB (SAMN05192532_101387, A0A1I1ZTP2)
  7-phospho-2-dehydro-3-deoxy-D-arabino-heptonate = 3-dehydroquinate + phosphate [RHEA:21968]
Step 3 of 7: 3-dehydroquinate dehydratase (EC 4.2.1.10). Genes: aroQ (SAMN05192532_101230, A0A1I1ZGN0)
  3-dehydroquinate = 3-dehydroshikimate + H2O [RHEA:21096]
Step 4 of 7: shikimate dehydrogenase (NADP(+)) (EC 1.1.1.25). Genes: aroE (SAMN05192532_101111, A0A1I1ZDA1)
  shikimate + NADP(+) = 3-dehydroshikimate + NADPH + H(+) [RHEA:17737]
Step 5 of 7: shikimate kinase (EC 2.7.1.71). Genes: aroK (SAMN05192532_102379, A0A1I2BM81)
  shikimate + ATP = 3-phosphoshikimate + ADP + H(+) [RHEA:13121]
Step 6 of 7: 3-phosphoshikimate 1-carboxyvinyltransferase (EC 2.5.1.19). Genes: aroA (SAMN05192532_102646, A0A1I2C294)
  3-phosphoshikimate + phosphoenolpyruvate = 5-O-(1-carboxyvinyl)-3-phosphoshikimate + phosphate [RHEA:21256]
Step 7 of 7: chorismate synthase (EC 4.2.3.5). Genes: aroC (SAMN05192532_101386, A0A1I1ZTU7)
  5-O-(1-carboxyvinyl)-3-phosphoshikimate = chorismate + phosphate [RHEA:21020]

Pathway: chorismate biosynthesis (metabolic intermediate biosynthesis) in Alteribacillus iranensis.
